RNA biosynthesis > RNA polymerase III-dependent transcription > TFIIIb transcription factor complex > component BRF
Marchantia polymorpha, MapMan bin assignment (MapMan store resource 538)

Identifier: 15.4.3.1
Parent bin: RNA biosynthesis > RNA polymerase III-dependent transcription > TFIIIb transcription factor complex

Genes assigned to this bin (1):
- mapoly0001s0017
